One subsystem of Path2Models BMID000000140925, a genome-scale metabolic model of Desulfatibacillum alkenivorans (strain AK-01): 2 reactions and 2 genes.
The model assigns no subsystems; reactions are grouped by the KEGG pathway of their KEGG reaction, so a group may be only a fragment of its pathway. Arrows are two-way because the pipeline did not curate directions.

- 3-Hydroxy-2,6-dimethyl-5-methylene-heptanoyl-CoA <-> trans-2-Methyl-5-isopropylhexa-2,5-dienoyl-CoA + H2O in the intracellular. trans-2-Methyl-5-isopropylhexa-2,5-dienoyl-CoA hydro-lyase (EC 4.2.1.17), encoded by Dalk_2472 or Dalk_4693.
- 3-Hydroxy-2,6-dimethyl-5-methylene-heptanoyl-CoA <-> cis-2-Methyl-5-isopropylhexa-2,5-dienoyl-CoA + H2O in the intracellular. cis-2-Methyl-5-isopropylhexa-2,5-dienoyl-CoA hydro-lyase (EC 4.2.1.17), encoded by Dalk_2472 or Dalk_4693.

Subsystem: Limonene and pinene degradation